# Terpenoid backbone biosynthesis - Vescimonas coprocola
KEGG pathway vcop00900
Organism: Vescimonas coprocola (Prokaryotes > Bacteria > Clostridia > Vescimonas)
The steps and any description are KEGG's general ones. This genome's genes are matched to them by orthology.
Class: Metabolism > Metabolism of terpenoids and polyketides

Terpenoids, also known as isoprenoids, are a large class of natural products consisting of isoprene (C5) units. There are two biosynthetic pathways, the mevalonate pathway and the non-mevalonate pathway or the MEP/DOXP pathway, for the terpenoid building blocks: isopentenyl diphosphate (IPP) and dimethylallyl diphosphate (DMAPP). The action of prenyltransferases then generates higher-order building blocks: geranyl diphosphate (GPP), farsenyl diphosphate (FPP), and geranylgeranyl diphosphate (GGPP), which are the precursors of monoterpenoids (C10), sesquiterpenoids (C15), and diterpenoids (C20), respectively. Condensation of these building blocks gives rise to the precursors of sterols (C30) and carotenoids (C40). The MEP/DOXP pathway is absent in higher animals and fungi, but in green plants the MEP/DOXP and mevalonate pathways co-exist in separate cellular compartments. The MEP/DOXP pathway, operating in the plastids, is responsible for the formation of essential oil monoterpenes and linalyl acetate, some sesquiterpenes, diterpenes, and carotenoids and phytol. The mevalonate pathway, operating in the cytosol, gives rise to triterpenes, sterols, and most sesquiterpenes.

## C5 isoprenoid biosynthesis, non-mevalonate pathway (module M00096, partly present)
Step 1: D-Glyceraldehyde 3-phosphate + Pyruvate <=> 1-Deoxy-D-xylulose 5-phosphate. Pyruvate + D-Glyceraldehyde 3-phosphate <=> 1-Deoxy-D-xylulose 5-phosphate + CO2 (R05636, EC 2.2.1.7). Catalysed by 1-deoxy-D-xylulose-5-phosphate synthase: dxs (MM50RIKEN_07310).
Step 2: 1-Deoxy-D-xylulose 5-phosphate => 2-C-Methyl-D-erythritol 4-phosphate. 2-C-Methyl-D-erythritol 4-phosphate + NADP+ <=> 1-Deoxy-D-xylulose 5-phosphate + NADPH + H+ (R05688, EC 1.1.1.267). Catalysed by 1-deoxy-D-xylulose-5-phosphate reductoisomerase: dxr (MM50RIKEN_05910).
Step 3: 2-C-Methyl-D-erythritol 4-phosphate => 4-(Cytidine 5'-diphospho)-2-C-methyl-D-erythritol. 2-C-Methyl-D-erythritol 4-phosphate + CTP <=> 4-(Cytidine 5'-diphospho)-2-C-methyl-D-erythritol + Diphosphate (R05633, EC 2.7.7.60). Catalysed by 2-C-methyl-D-erythritol 4-phosphate cytidylyltransferase: MM50RIKEN_11480.
Step 4: 4-(Cytidine 5'-diphospho)-2-C-methyl-D-erythritol => 2-Phospho-4-(cytidine 5'-diphospho)-2-C-methyl-D-erythritol. 4-(Cytidine 5'-diphospho)-2-C-methyl-D-erythritol + ATP <=> 2-Phospho-4-(cytidine 5'-diphospho)-2-C-methyl-D-erythritol + ADP (R05634, EC 2.7.1.148). Catalysed by 4-diphosphocytidyl-2-C-methyl-D-erythritol kinase: ispE (MM50RIKEN_07370).
Step 5: 2-Phospho-4-(cytidine 5'-diphospho)-2-C-methyl-D-erythritol => 2-C-Methyl-D-erythritol 2,4-cyclodiphosphate. 2-Phospho-4-(cytidine 5'-diphospho)-2-C-methyl-D-erythritol <=> 2-C-Methyl-D-erythritol 2,4-cyclodiphosphate + CMP (R05637, EC 4.6.1.12). Catalysed by 2-C-methyl-D-erythritol 2,4-cyclodiphosphate synthase: ispF (MM50RIKEN_11470).
Step 6: 2-C-Methyl-D-erythritol 2,4-cyclodiphosphate => 1-Hydroxy-2-methyl-2-butenyl 4-diphosphate. 2-C-Methyl-D-erythritol 2,4-cyclodiphosphate + 2 Reduced ferredoxin <=> 1-Hydroxy-2-methyl-2-butenyl 4-diphosphate + H2O + 2 Oxidized ferredoxin (R08689, EC 1.17.7.1). Catalysed by (E)-4-hydroxy-3-methylbut-2-enyl-diphosphate synthase: ispG (MM50RIKEN_05930). Alternatively: 1-Hydroxy-2-methyl-2-butenyl 4-diphosphate + H2O + Oxidized flavodoxin <=> 2-C-Methyl-D-erythritol 2,4-cyclodiphosphate + Reduced flavodoxin (R10859, EC 1.17.7.3). Catalysed by (E)-4-hydroxy-3-methylbut-2-enyl-diphosphate synthase: ispG.
Step 7: 1-Hydroxy-2-methyl-2-butenyl 4-diphosphate => Isopentenyl diphosphate. Reaction R05884. No gene is listed for this step.
Step 8: Isopentenyl diphosphate <=> Dimethylallyl diphosphate. Reaction R01123. No gene is listed for this step.

## C10-C20 isoprenoid biosynthesis, bacteria (module M00364, partly present)
Step 1: Dimethylallyl diphosphate + Isopentenyl diphosphate => Geranyl diphosphate. Dimethylallyl diphosphate + Isopentenyl diphosphate <=> Diphosphate + Geranyl diphosphate (R01658, EC 2.5.1.1). Catalysed by geranylgeranyl diphosphate synthase, type II: MM50RIKEN_03400.
Step 2: Geranyl diphosphate + Isopentenyl diphosphate => trans,trans-Farnesyl diphosphate. Geranyl diphosphate + Isopentenyl diphosphate <=> Diphosphate + trans,trans-Farnesyl diphosphate (R02003, EC 2.5.1.10). Catalysed by geranylgeranyl diphosphate synthase, type II: MM50RIKEN_03400.
Step 3: trans,trans-Farnesyl diphosphate + Isopentenyl diphosphate => Geranylgeranyl diphosphate. trans,trans-Farnesyl diphosphate + Isopentenyl diphosphate <=> Diphosphate + Geranylgeranyl diphosphate (R02061, EC 2.5.1.29). Catalysed by geranylgeranyl diphosphate synthase, type II: MM50RIKEN_03400.

## Further reactions
- Acetyl-CoA <=> Acetoacetyl-CoA. 2 Acetyl-CoA <=> CoA + Acetoacetyl-CoA (R00238, EC 2.3.1.9). Catalysed by acetyl-CoA C-acetyltransferase: thl (MM50RIKEN_22850).
- trans,trans-Farnesyl diphosphate => di-trans,poly-cis-Undecaprenyl diphosphate. trans,trans-Farnesyl diphosphate + 8 Isopentenyl diphosphate <=> di-trans,poly-cis-Undecaprenyl diphosphate + 8 Diphosphate (R06447, EC 2.5.1.31). Catalysed by undecaprenyl diphosphate synthase: uppS (MM50RIKEN_05890).

## Other genes on the map
- MM50RIKEN_08710: bifunctional 4-hydroxy-3-methylbut-2-enyl diphosphate reductase/30S ribosomal protein S1 [K02945]
